Glutathione metabolism - Candidatus Paraluminiphilus aquimaris
KEGG pathway paqm00480
Organism: Candidatus Paraluminiphilus aquimaris (Prokaryotes > Bacteria > other Gammaproteobacteria > Paraluminiphilus)
Genes are placed on KEGG's reference pathway by orthology. The organism may not use every step.
Class: Metabolism > Metabolism of other amino acids

Glutathione biosynthesis, glutamate => glutathione (module M00118, complete in this genome)
1) L-Glutamate => gamma-L-Glutamyl-L-cysteine. ATP + L-Glutamate + L-Cysteine <=> ADP + Orthophosphate + gamma-L-Glutamyl-L-cysteine (R00894, EC 6.3.2.2). Catalysed by glutamate---cysteine ligase: E0F26_00800.
2) gamma-L-Glutamyl-L-cysteine => Glutathione. ATP + gamma-L-Glutamyl-L-cysteine + Glycine <=> ADP + Orthophosphate + Glutathione (R00497, EC 6.3.2.3). Catalysed by glutathione synthase: E0F26_02345.

Further reactions
* 5-Oxoproline => L-Glutamate. ATP + 5-Oxoproline + 2 H2O <=> ADP + Orthophosphate + L-Glutamate (R00251, EC 3.5.2.9). Catalysed by 5-oxoprolinase (ATP-hydrolysing) subunit A: E0F26_00480; 5-oxoprolinase (ATP-hydrolysing) subunit C: E0F26_00490.
* NADPH + Glutathione disulfide => NADP+ + Glutathione. 2 Glutathione + NADP+ <=> Glutathione disulfide + NADPH + H+ (R00115, EC 1.8.1.7). Catalysed by glutathione reductase (NADPH): gorA (E0F26_02120).
* Glutathione => Glutathione disulfide. Hydrogen peroxide + 2 Glutathione <=> Glutathione disulfide + 2 H2O (R00274, EC 1.11.1.9). Catalysed by glutathione peroxidase: E0F26_00630, E0F26_09935.
* Glutathione => Cys-Gly + L-Glutamate. Glutathione + H2O <=> Cys-Gly + L-Glutamate (R00494, EC 3.4.19.13). Catalysed by gamma-glutamyltranspeptidase / glutathione hydrolase: ggt (E0F26_04295), E0F26_07730.
* Cys-Gly => Glycine + L-Cysteine. Cys-Gly + H2O <=> L-Cysteine + Glycine (R00899, EC 3.4.11.1, 3.4.11.2). Catalysed by leucyl aminopeptidase: E0F26_08040, E0F26_10785; aminopeptidase N: E0F26_10460.
* Glutathione + L-Amino acid => (5-L-Glutamyl)-L-amino acid + Cys-Gly. Glutathione + L-Amino acid <=> Cys-Gly + (5-L-Glutamyl)-L-amino acid (R01262, EC 2.3.2.2). Catalysed by gamma-glutamyltranspeptidase / glutathione hydrolase: ggt, E0F26_07730.
* RX + Glutathione => R-S-Glutathione. RX + Glutathione <=> Halide + R-S-Glutathione (R03522, EC 2.5.1.18). Catalysed by glutathione S-transferase: E0F26_10155, E0F26_10675.
* R-S-Glutathione => R-S-Cysteinylglycine + L-Glutamate. R-S-Glutathione + H2O <=> R-S-Cysteinylglycine + L-Glutamate (R03916, EC 2.3.2.2). Catalysed by gamma-glutamyltranspeptidase / glutathione hydrolase: ggt, E0F26_07730.
* R-S-Cysteinylglycine => S-Substituted L-cysteine + Glycine. R-S-Cysteinylglycine + H2O <=> S-Substituted L-cysteine + Glycine (R04951, EC 3.4.11.1, 3.4.11.2). Catalysed by leucyl aminopeptidase: E0F26_08040, E0F26_10785; aminopeptidase N: E0F26_10460.
* Glutathione => Glutathione disulfide. 2 Glutathione + ROOH <=> Glutathione disulfide + H2O + ROH (R12578, EC 1.11.1.27). Catalysed by glutaredoxin/glutathione-dependent peroxiredoxin: E0F26_00775.
* NADP+ => NADPH. Isocitrate + NADP+ <=> 2-Oxoglutarate + CO2 + NADPH + H+ (R00267, EC 1.1.1.42). Catalysed by isocitrate dehydrogenase: E0F26_08870, E0F26_01595.
* NADP+ => NADPH. beta-D-Glucose 6-phosphate + NADP+ <=> D-Glucono-1,5-lactone 6-phosphate + NADPH + H+ (R02736, EC 1.1.1.363, 1.1.1.49). Catalysed by glucose-6-phosphate 1-dehydrogenase: zwf (E0F26_05555).

Modules complete in this genome
* Glutathione biosynthesis, glutamate => glutathione (M00118)
